MapMan bin: Secondary metabolism > terpenoids > carotenoid biosynthesis > apocarotenoids > class-CCD1 carotenoid cleavage dioxygenase
Species: Trochodendron aralioides
Database: MapMan bin assignment (PLAZA 5.0)
Identifier: 9.1.6.3.1
Parent bin: Secondary metabolism > terpenoids > carotenoid biosynthesis > apocarotenoids

Genes assigned to this bin (2):
- TAR369G0420
- TAR623G0564
